Pathway: Degradation of flavonoids - Staphylococcus condimenti
KEGG pathway scv00946
Organism: Staphylococcus condimenti (Prokaryotes > Bacteria > Bacilli > Staphylococcus)
The steps and any description are KEGG's general ones. This genome's genes are matched to them by orthology.
Class: Metabolism > Biosynthesis of other secondary metabolites

Flavonoids are polyphenolic compounds with the C6-C3-C6 skeleton structure. Natural flavonoids, including their O-glycoside and C-glycoside forms, are synthesized as plant secondary metabolites and thus ubiquitously found in foods of plant origin. Because of the potential health benefits of dietary flavonoids, there has been much interest in characterizing the involvement of gut microbiome and identifying key metabolites and their interactions. For example, equol metabolized from soy products is known to have estrogenic activity.

Reactions:
  Daidzin => Daidzein. Daidzin + H2O <=> Daidzein + beta-D-Glucose (R13051, EC 3.2.1.21). Catalysed by beta-glucosidase: A4G25_08460.
  Genistin => Genistein. Genistin + H2O <=> Genistein + beta-D-Glucose (R13052, EC 3.2.1.21). Catalysed by beta-glucosidase: A4G25_08460.
  Isoquercitrin => Quercetin. Isoquercitrin + H2O <=> Quercetin + beta-D-Glucose (R13065, EC 3.2.1.21). Catalysed by beta-glucosidase: A4G25_08460.
  Naringenin 7-O-beta-D-glucoside => Naringenin. Naringenin 7-O-beta-D-glucoside + H2O <=> Naringenin + beta-D-Glucose (R13081, EC 3.2.1.21). Catalysed by beta-glucosidase: A4G25_08460.
